KBase model GCF_000017225.1: Lipopolysaccharide biosynthesis
Organism: Methanococcus maripaludis C7
18 reactions.
The model file names no subsystems; reactions are grouped by the subsystem or pathway that their identifiers have in BiGG, VMH, KEGG or MetaCyc, so a group may be only a fragment of its pathway.

1. phosphoenolpyruvate:D-arabinose-5-phosphate C-(1-carboxyvinyl)transferase (phosphate-hydrolysing, 2-carboxy-2-oxoethyl-forming) (rxn02331_c0), EC 2.5.1.55, 4.1.2.16
   H2O + Phosphoenolpyruvate + D-Arabinose5-phosphate → Phosphate + 3-Deoxy-D-manno-octulosonate8-phosphate  (cytosol)

2. 3-Deoxy-D-manno-octulosonate-8-phosphate 8-phosphohydrolase (rxn02404_c0), EC 3.1.3.45
   H2O + 3-Deoxy-D-manno-octulosonate8-phosphate → Phosphate + KDO  (cytosol)

3. CTP:3-deoxy-D-manno-octulosonate cytidylyltransferase (rxn02405_c0), EC 2.7.7.38
   CTP + KDO → PPi + H+ + CMP-KDO  (cytosol)

4. CMP-3-deoxy-D-manno-oct-2-ulosonate:(KDO)-lipid IVA 3-deoxy-D-manno-oct-2-ulosonate transferase (rxn03439_c0), EC 2.4.99.13
   CMP-KDO + KDO-lipid IV(A) → CMP + H+ + kdo2-lipid iva  (cytosol)

5. Endotoxin Synthesis (lauroyl transferase) (rxn06865_c0), EC 2.3.1.-, 2.3.1.241
   kdo2-lipid iva + Dodecanoyl-ACP → Lauroyl-KDO2-lipid IV(A) + ACP  (cytosol)

6. Endotoxin Synthesis (myristoyl transferase) (rxn06848_c0), EC 2.3.1.-
   Lauroyl-KDO2-lipid IV(A) + Myristoyl-ACP → kdo2-lipid a + ACP  (cytosol)

7. CMP-3-deoxy-D-manno-oct-2-ulosonate:lipid IVA 3-deoxy-D-manno-oct-2-ulosonate transferase (rxn03182_c0), EC 2.4.99.12
   CMP-KDO + Lipid IV(A) → CMP + H+ + KDO-lipid IV(A)  (cytosol)

8. (R)-3-Hydroxytetradecanoly-[acyl-carrier-protein]:UDP-N-acetyl-glucosamine 3-O-(3-hydroxytetradecanoyl)transferase (rxn06729_c0), EC 2.3.1.129
   UDP-N-acetylglucosamine + H+ + HMA → UDP-3-O-(beta-hydroxymyristoyl)-N-acetylglucosamine + ACP  (cytosol)

9. UDP-3-O-[(3R)-3-hydroxymyristoyl]-N-acetylglucosamine amidohydrolase (rxn03146_c0), EC 3.5.1.108
   H2O + UDP-3-O-(beta-hydroxymyristoyl)-N-acetylglucosamine → Acetate + UDP-3-O-(beta-hydroxymyristoyl)-D-glucosamine  (cytosol)

10. (3R)-3-hydroxymyristoyl-[acyl-carrier protein]:UDP-3-O-[(3R)-3-hydroxymyristoyl]-alpha-D-glucosamine N-acetyltransferase (rxn06723_c0), EC 2.3.1.191
   UDP-3-O-(beta-hydroxymyristoyl)-D-glucosamine + HMA → UDP-2,3-bis(3-hydroxytetradecanoyl)glucosamine + ACP  (cytosol)

11. UDP-2,3-bis[(3R)-3-hydroxymyristoyl]-alpha-D-glucosamine 2,3-bis[(3R)-3-hydroxymyristoyl]-beta-D-glucosaminyl 1-phosphate phosphohydrolase (rxn03130_c0), EC 3.6.1.54
   H2O + UDP-2,3-bis(3-hydroxytetradecanoyl)glucosamine → 2 H+ + UMP + Lipid X  (cytosol)

12. UDP-2,3-bis(3-hydroxytetradecanoyl)glucosamine:2,3-bis-(3-hydroxytetradecanoyl)-alpha-D-glucosaminyl-1-phosphate 2,3-bis(3-hydroxytetradecanoyl)-glucosaminyltransferase (rxn03159_c0), EC 2.4.1.182
   UDP-2,3-bis(3-hydroxytetradecanoyl)glucosamine + Lipid X → UDP + Lipid A disaccharide  (cytosol)

13. ATP:2,3,2',3'-tetrakis(3-hydroxytetradecanoyl)-D-glucosaminyl-beta-D-1,6-glucosaminyl-alpha-phosphate 4-O'-phosphotransferase (rxn03181_c0), EC 2.7.1.130
   ATP + Lipid A disaccharide → ADP + H+ + Lipid IV(A)  (cytosol)

14. D-glycero-beta-D-manno-heptose-7-phosphate aldose-ketose-isomerase (rxn03917_c0), EC 5.3.1.28
   Sedoheptulose7-phosphate → D-Glycero-D-manno-heptose7-phosphate  (cytosol)

15. ATP:D-glycero-beta-D-manno-heptose 7-phosphate 1-phosphotransferase (rxn03918_c0), EC 2.7.1.167
   ATP + D-Glycero-D-manno-heptose7-phosphate → ADP + H+ + D-Glycero-D-manno-heptose1-7-bisphosphate  (cytosol)

16. D-glycero-beta-D-manno-heptose 1,7-bisphosphate 7-phosphohydrolase (rxn03919_c0), EC 3.1.3.82
   H2O + D-Glycero-D-manno-heptose1-7-bisphosphate → Phosphate + D-Glycero-D-manno-heptose1-phosphate  (cytosol)

17. ATP:D-glycero-beta-D-manno-heptose 1-phosphate adenylyltransferase (rxn03916_c0), EC 2.7.7.70
   ATP + D-Glycero-D-manno-heptose1-phosphate → PPi + ADP-D-glycero-D-manno-heptose  (cytosol)

18. ADP-D-glycero-D-manno-heptose 6-epimerase (rxn03511_c0), EC 5.1.3.20
   ADP-D-glycero-D-manno-heptose → ADP-L-glycero-D-manno-heptose  (cytosol)